EMBL GEMs Paraburkholderia caballeronis TNe 841: Glycine and Serine Metabolism
Organism: Paraburkholderia caballeronis TNe 841
11 reactions and 19 genes.
The model file names no subsystems; reactions are grouped by the subsystem or pathway that their identifiers have in BiGG, VMH, KEGG or MetaCyc, so a group may be only a fragment of its pathway.

reaction | equation | compartment | EC | gene rule | PMID
Alanine glyoxylate aminotransferase  irreversible | L-Alanine + Glyoxylate ⇌ Glycine + Pyruvate | cytosol | 2.6.1.44 | WP_090547412.1 | -
Glycine hydroxymethyltransferase, reversible | L-Serine + 5,6,7,8-Tetrahydrofolate ⇌ Glycine + H2O + 5,10-Methylenetetrahydrofolate | cytosol | 2.1.2.1 | WP_090542641.1 | -
Glycine C-acetyltransferase | Acetyl-CoA + Glycine ⇌ L-2-Amino-3-oxobutanoate + CoA | cytosol | 2.3.1.37 | WP_090541256.1 or WP_090548626.1 | -
D-serine dehydrogenase | NADP+ + D-Serine ⇌ 2-Aminomalonate semialdehyde + H+ + NADPH | cytosol | - | WP_090542639.1 | -
L-serine dehydrogenase | NADP+ + L-Serine ⇌ 2-Aminomalonate semialdehyde + H+ + NADPH | cytosol | 1.1.1.276 | WP_090542639.1 or WP_090550971.1 | -
Phosphoglycerate dehydrogenase | 3-Phospho-D-glycerate + NAD+ → 3-Phosphohydroxypyruvate + H+ + NADH | cytosol | 1.1.1.95 | WP_090544327.1 or WP_090549875.1 or WP_090550481.1 | -
Phosphoserine transaminase | 3-Phosphohydroxypyruvate + L-Glutamate → 2-Oxoglutarate + O-Phospho-L-serine | cytosol | 2.6.1.52 | WP_090543041.1 or WP_090546837.1 | -
Phosphoserine phosphatase (L-serine) | H2O + O-Phospho-L-serine → Phosphate + L-Serine | cytosol | 3.1.3.3 | WP_090544503.1 or WP_090546101.1 or WP_090548721.1 or WP_090550362.1 | -
L-serine deaminase | L-Serine → Ammonium + Pyruvate | cytosol | 4.3.1.19 | WP_090541556.1 or WP_090542399.1 or WP_090544478.1 | -
D-serine deaminase | D-Serine → Ammonium + Pyruvate | cytosol | 4.3.1.18 | - | -
L-threonine dehydrogenase | NAD+ + L-Threonine → L-2-Amino-3-oxobutanoate + H+ + NADH | cytosol | 1.1.1.103 | WP_090548623.1 | -